Organism: Solanum tuberosum
Source: MapMan bin assignment (Mercator4 v7, UniTato)

Genes assigned to this bin (1):
- Soltu.DM.02G017990

MapMan bin: RNA biosynthesis > RNA polymerase II-dependent transcription > transcription elongation > PAF1C transcription initiation and elongation complex > component *(VIP5/RTF1)
Identifier: 14.3.5.1.3
Parent bin: RNA biosynthesis > RNA polymerase II-dependent transcription > transcription elongation > PAF1C transcription initiation and elongation complex
